# O-Antigen repeat unit biosynthesis - Actinotignum urinale
KEGG pathway auu00542
Organism: Actinotignum urinale (Prokaryotes > Bacteria > Actinomycetota > Actinotignum)
Derived from the reference map by orthology, which does not show that the pathway is active here.
Only part of this genome's gene assignments is listed here.
Class: Metabolism > Glycan biosynthesis and metabolism

O-antigen is a repetitive glycan polymer synthesized as the most variable part in the lipopolysaccharide (LPS) biosynthesis (map00541). Structural diversity of O-antigen repeat units results from genetic diversity as summarized here for completely sequenced Escherichia coli genomes, many of which are for pathogenic strains.

## Genes
* CJ184_001715: MraY family glycosyltransferase [K02851; EC 2.7.8.33, 2.7.8.35]
